Hmgn5b
Organism: Rattus norvegicus (translated from human by orthology)
Evidence: text mining, prediction, high-throughput screens or automatic expansion of pathway diagrams; not curated as such by hand
Identifier: A0A8I5ZU29

Text-mined or predicted regulation:
1. Transcription factors without a cited paper, each regulates transcription of Hmgn5b: A0A8I5ZMQ8, Ets1, Fos, Foxa1, Spi1, Tfap2c [PAZAR, DoRothEA confidence D]